Organism: Leeuwenhoekiella polynyae. Proteins placed by automatic annotation (unreviewed entries).

Sub-pathway: lipid IV(A) from (3R)-3-hydroxytetradecanoyl-[acyl-carrier-protein] and UDP-N-acetyl-alpha-D-glucosamine
Step 2 of 6: UDP-3-O-acyl-N-acetylglucosamine deacetylase (EC 3.5.1.108); 3-hydroxyacyl-[acyl-carrier-protein] dehydratase (EC 4.2.1.59). Genes: lpxC (DSM02_1921, A0A4Q0P795)
  a UDP-3-O-[(3R)-3-hydroxyacyl]-N-acetyl-alpha-D-glucosamine + H2O = a UDP-3-O-[(3R)-3-hydroxyacyl]-alpha-D-glucosamine + acetate [RHEA:67816]
  a (3R)-hydroxyacyl-[ACP] = a (2E)-enoyl-[ACP] + H2O [RHEA:13097]
Step 6 of 6: tetraacyldisaccharide 4'-kinase (EC 2.7.1.130). Genes: lpxK (DSM02_1188, A0A4Q0PF79)
  a lipid A disaccharide + ATP = a lipid IVA + ADP + H(+) [RHEA:67840]

Pathway: lipid IV(A) biosynthesis (glycolipid biosynthesis) in Leeuwenhoekiella polynyae.
